Target: Tlr1
Organism: Mus musculus (translated from human by orthology)
Identifier: Q9EPQ1
Protein name: Toll-like receptor 1

Regulation collected from pathway and interaction resources:
Hsp90b1 (Endoplasmin) acts on Tlr1 [CellTalkDB, Fantom5, HPRD, InnateDB, iTALK; PMID 32196115, 11584270]
Bgn (Biglycan) acts on Tlr1 [CellTalkDB, EMBRACE, Fantom5, STRING, Wang, iTALK; PMID 32196115]
Cd14 (Monocyte differentiation antigen CD14) activates Tlr1 [CellTalkDB, Wang; PMID 15714590]
Vcan acts on Tlr1 [CellTalkDB, Fantom5, STRING, Wang, iTALK; PMID 32196115]
Atf2 (Cyclic AMP-dependent transcription factor ATF-2) induces transcription of Tlr1 [ExTRI, NTNU.Curated; PMID 17664270]
Foxp3 (Forkhead box protein P3) regulates transcription of Tlr1 [HTRIdb; PMID 20554955]
Jun (Transcription factor Jun) induces transcription of Tlr1 [ExTRI, NTNU.Curated; PMID 17664270]
Jund (Transcription factor JunD) induces transcription of Tlr1 [ENCODE-distal, ExTRI, NTNU.Curated; PMID 17664270]
Binding partners, no direction known: Dhx36 [HPRD, InnateDB; PMID 16482509]; Hspd1 [HPRD, InnateDB; PMID 16482509]; Myd88 [Cui2007, InnateDB, Wang; PMID 19717524, 22673208]; Tirap [Cui2007, InnateDB, Wang; PMID 19717524, 22673208]; Tlr2 [Cui2007, HINT, HPMR, HPRD, InnateDB, KEGG, Macrophage, Wang; PMID 12077222, 16848791, 17889651, 23155421, 16455995, 20348427, 22673208]; Tlr6 [HINT, HPMR; PMID 23155421, 33961781, 16455995]; Trap1 [HPRD, InnateDB; PMID 16482509]